Organism: Yimella lutea. Proteins placed by automatic annotation (unreviewed entries).

Sub-pathway: IMP from hypoxanthine
Step 1 of 1: hypoxanthine phosphoribosyltransferase (EC 2.4.2.8). Genes: FB459_0802 (A0A542EDJ8)
  GMP + diphosphate = guanine + 5-phospho-alpha-D-ribose 1-diphosphate [RHEA:25424]
  IMP + diphosphate = hypoxanthine + 5-phospho-alpha-D-ribose 1-diphosphate [RHEA:17973]

Pathway: IMP biosynthesis via salvage pathway (purine metabolism) in Yimella lutea.
